Organism: Eucalyptus grandis
Source: MapMan bin assignment (PLAZA 5.0)

Genes assigned to this bin (1):
- LOC104421686 (adenylate kinase isoenzyme 6 homolog)

MapMan bin: Protein biosynthesis > ribosome biogenesis > small ribosomal subunit (SSU) > SSU processome > pre-40S ribosomal subunit nuclear assembly > assembly factor (FAP7)
Identifier: 17.1.3.2.1.15
Parent bin: Protein biosynthesis > ribosome biogenesis > small ribosomal subunit (SSU) > SSU processome > pre-40S ribosomal subunit nuclear assembly
